Organism: Pedobacter cryophilus. Proteins placed by automatic annotation (unreviewed entries).

Member: ribonucleoside-diphosphate reductase (EC 1.17.4.1). Genes: FA046_16750 (A0A4U1BSX9)
  a 2'-deoxyribonucleoside 5'-diphosphate + [thioredoxin]-disulfide + H2O = a ribonucleoside 5'-diphosphate + [thioredoxin]-dithiol [RHEA:23252]
Other members. Genes: FA046_16745 (A0A4U1BTL2)

Pathway: DNA replication (genetic information processing) in Pedobacter cryophilus.
